Pathway: Homologous recombination - Strongylocentrotus purpuratus (purple sea urchin)
KEGG pathway spu03440
Organism: Strongylocentrotus purpuratus (purple sea urchin) (Eukaryotes > Animals > other Deuterostomes > Echinoderms)
Derived from the reference map by orthology, which does not show that the pathway is active here.
Class: Genetic Information Processing > Replication and repair

[Interactions and regulation (reference wiring, genes placed by orthology)]
- atm/105440179 [ATM] phosphorylates 105438132 [BRCA1]/755086 [BRCA1].
- 105438132 [BRCA1]/755086 [BRCA1] binds 576476 [BRIP1], 115923889 [BARD1]/588646 [BARD1] and 100893167 [RBBP8].
- 105438132 [BRCA1]/755086 [BRCA1] is linked to brca2 and 575952 [SHFM1] (relation type not given).
- 100893167 [RBBP8] binds 115921269 [MRE11]/583059 [MRE11]/593604 [MRE11].
- brca2 binds 575952 [SHFM1].
- 581691 [RAD50] binds 115921269 [MRE11]/583059 [MRE11]/593604 [MRE11] and 100893167 [RBBP8].
- 581691 [RAD50] is linked to nbn (relation type not given).
- 115918984 [BABAM]/588499 [BABAM] binds babam2 and brcc3.
- sycp3 inhibits brca2.

[Genes]
- ssbp1 (100894038): single-stranded DNA-binding protein, mitochondrial [K03111]
- 581691: DNA repair protein RAD50 [K10866; EC 3.6.-.-]
- 115921269: double-strand break repair protein MRE11-like [K10865]
- 583059: double-strand break repair protein MRE11-like [K10865]
- 593604: double-strand break repair protein MRE11 [K10865]
- nbn (578057): nibrin isoform X1 [K10867]
- atm (100889659): serine-protein kinase ATM [K04728; EC 2.7.11.1]
- 105440179: serine-protein kinase ATM-like [K04728; EC 2.7.11.1]
- 105438132: uncharacterized protein LOC105438132 [K10605; EC 2.3.2.27]
- 115923889: BRCA1-associated RING domain protein 1-like [K10683]
- 588646: BRCA1-associated RING domain protein 1 [K10683]
- 100893167: uncharacterized protein LOC100893167 [K20773; EC 3.1.-.-]
- 576476: Fanconi anemia group J protein homolog [K15362; EC 5.6.2.3]
- 115918984: BRISC and BRCA1-A complex member 1-like [K20776]
- 588499: BRISC and BRCA1-A complex member 1 [K20776]
- babam2 (591774): BRISC and BRCA1-A complex member 2 [K12173]
- brcc3 (574779): lys-63-specific deubiquitinase BRCC36 [K11864; EC 3.4.19.-]
- brca2 (584780): uncharacterized protein LOC584780 [K08775]
- 575952: 26S proteasome complex subunit SEM1 [K10881]
- sycp3 (764276): LOW QUALITY PROTEIN: synaptonemal complex protein 3 [K19528]
- 580037: replication protein A 70 kDa DNA-binding subunit isoform X1 [K07466]
- 757112: replication protein A 70 kDa DNA-binding subunit isoform X1 [K07466]
- 105446431: replication protein A 32 kDa subunit-B-like isoform X1 [K10739]
- 752535: replication protein A 32 kDa subunit-B-like isoform X1 [K10739]
- rpa3 (576263): replication protein A 14 kDa subunit [K10740]
- rad51 (583691): DNA repair protein RAD51 homolog 1 [K04482]
- rad52 (579051): DNA repair and recombination protein rhm52 isoform X2 [K10873]
- rad51b (593295): DNA repair protein RAD51 homolog 2 isoform X2 [K10869]
- rad51c (583093): DNA repair protein RAD51 homolog 3 [K10870]
- rad51d (582559): DNA repair protein RAD51 homolog 4 [K10871]
- 583075: DNA repair protein XRCC2 [K10879]
- 586282: DNA repair protein XRCC2-like [K10879]
- xrcc3 (763443): DNA repair protein XRCC3 [K10880]
- 578476: DNA repair and recombination protein RAD54-like [K10875; EC 5.6.2.-]
- 585124: DNA repair and recombination protein RAD54-like [K10875; EC 5.6.2.-]
- rad54b (580512): DNA repair and recombination protein RAD54B isoform X1 [K10877; EC 5.6.2.-]
- pold1 (100893055): DNA polymerase delta catalytic subunit isoform X1 [K02327; EC 2.7.7.7]
- pold2 (577017): DNA polymerase delta subunit 2 [K02328]
- pold3 (586784): DNA polymerase delta subunit 3 isoform X1 [K03504]
- 100889220: DNA polymerase delta subunit 4 [K03505]
- 115926799: DNA polymerase delta subunit 4-like [K03505]
- blm (575579): Bloom syndrome protein homolog isoform X1 [K10901; EC 5.6.2.4]
- top3a (576753): DNA topoisomerase 3-alpha [K03165; EC 5.6.2.1]
- top3b (591288): DNA topoisomerase 3-beta-1 [K03165; EC 5.6.2.1]
- mus81 (575020): crossover junction endonuclease MUS81 [K08991; EC 3.1.22.-]
- eme1 (100889179): crossover junction endonuclease EME1 [K10882; EC 3.1.22.-]
- 755086: LOW QUALITY PROTEIN: uncharacterized protein LOC755086 [K10605; EC 2.3.2.27]
